# RNA processing > pre-RNA splicing > spliceosome-associated non-snRNP factor activities > splicing factor (RSZ32/33)

Organism: Arabidopsis thaliana
Source: MapMan bin assignment (MapMan store resource 532)

Genes assigned to this bin (2):
- RS2Z32 (RNA-binding (RRM/RBD/RNP motifs) family protein with retrovirus zinc finger-like domain-containing protein)
- RS2Z33 (arginine/serine-rich zinc knuckle-containing protein 33)

Identifier: 16.1.4.6
Parent bin: RNA processing > pre-RNA splicing > spliceosome-associated non-snRNP factor activities
